GDP-L-fucose biosynthesis via de novo pathway in Hallella mizrahii

Class: Nucleotide-sugar biosynthesis. Proteins placed by automatic annotation (unreviewed entries).

Sub-pathway: GDP-L-fucose from GDP-alpha-D-mannose
Step 2 of 2: GDP-L-fucose synthase (EC 1.1.1.271). Genes: fcl (FYJ73_06945, A0A7K0KEP7)
  GDP-beta-L-fucose + NADP(+) = GDP-4-dehydro-alpha-D-rhamnose + NADPH + H(+) [RHEA:18885]
